A KEGG organism pathway
Organism: Spirillospora sp. NBC_01491 (Prokaryotes > Bacteria > Actinomycetota > Spirillospora)
Derived from the reference map by orthology, which does not show that the pathway is active here.

Reactions:
di-trans,poly-cis-Undecaprenyl diphosphate => di-trans,poly-cis-Undecaprenyl phosphate. di-trans,poly-cis-Undecaprenyl diphosphate + H2O <=> di-trans,poly-cis-Undecaprenyl phosphate + Orthophosphate (R05627, EC 3.6.1.27). Catalysed by undecaprenyl-diphosphatase: OHA34_01920.
UDP-N-acetyl-D-glucosamine + di-trans,poly-cis-Undecaprenyl phosphate => N-Acetyl-alpha-D-glucosaminyl-diphospho-ditrans,octacis-undecaprenol. UDP-N-acetyl-D-glucosamine + di-trans,poly-cis-Undecaprenyl phosphate <=> N-Acetyl-alpha-D-glucosaminyl-diphospho-ditrans,octacis-undecaprenol + UMP (R12859, EC 2.7.8.33). Catalysed by UDP-GlcNAc:undecaprenyl-phosphate/decaprenyl-phosphate GlcNAc-1-phosphate transferase: OHA34_16800.
CDP-glycerol + 4-O-[(2R)-1-Glycerophospho]-N-acetyl-beta-D-mannosaminyl-(1->4)-N-acetyl-alpha-D-glucosaminyl-diphospho-ditrans,octacis-undecaprenol => PolyGroP-WTA. n CDP-glycerol + 4-O-[(2R)-1-Glycerophospho]-N-acetyl-beta-D-mannosaminyl-(1->4)-N-acetyl-alpha-D-glucosaminyl-diphospho-ditrans,octacis-undecaprenol <=> n CMP + PolyGroP-WTA (R12861, EC 2.7.8.12). Catalysed by CDP-glycerol glycerophosphotransferase: OHA34_18570, OHA34_25145, OHA34_25170, OHA34_28415, OHA34_37740.

This pathway is Teichoic acid biosynthesis - Spirillospora sp. NBC_01491.
KEGG pathway spiq00552
Class: Metabolism > Glycan biosynthesis and metabolism
